Carnitine biosynthesis in Penicillium nalgiovense

Class: Amine and polyamine biosynthesis. Proteins placed by automatic annotation (unreviewed entries).

Member: trimethyllysine dioxygenase (EC 1.14.11.8). Genes: PENNAL_c0038G07146 (A0A1V6Y3Z0)
  N(6),N(6),N(6)-trimethyl-L-lysine + 2-oxoglutarate + O2 = (3S)-3-hydroxy-N(6),N(6),N(6)-trimethyl-L-lysine + succinate + CO2 [RHEA:14181]
